Organism: Calidris pygmaea. Proteins placed by automatic annotation (unreviewed entries).

Member: L-serine-phosphatidylethanolamine phosphatidyltransferase (EC 2.7.8.29). Genes: ENSCPGG00000003049.1 (A0A8C3J911)
  a 1,2-diacyl-sn-glycero-3-phosphoethanolamine + L-serine = a 1,2-diacyl-sn-glycero-3-phospho-L-serine + ethanolamine [RHEA:27606]
  1-hexadecanoyl-2-(9Z-octadecenoyl)-sn-glycero-3-phosphoethanolamine + L-serine = 1-hexadecanoyl-2-(9Z-octadecenoyl)-sn-glycero-3-phospho-L-serine + ethanolamine [RHEA:41484]
  1-octadecanoyl-2-(9Z-octadecenoyl)-sn-glycero-3-phosphoethanolamine + L-serine = 1-octadecanoyl-2-(9Z-octadecenoyl)-sn-glycero-3-phospho-L-serine + ethanolamine [RHEA:40795]
  1-(1Z-octadecenyl)-2-(4Z,7Z,10Z,13Z,16Z,19Z-docosahexaenoyl)-sn-glycero-3-phosphoethanolamine + L-serine = 1-(1Z-octadecenyl)-2-(4Z,7Z,10Z,13Z,16Z,19Z-docosahexaenoyl)-sn-glycero-3-phospho-L-serine + ethanolamine [RHEA:41496]
  1-(1Z-octadecenyl)-2-(9Z-octadecenoyl)-sn-glycero-3-phosphoethanolamine + L-serine = 1-(1Z-octadecenyl)-2-(9Z-octadecenoyl)-sn-glycero-3-phospho-L-serine + ethanolamine [RHEA:41600]
  1-(1Z-octadecenyl)-2-(5Z,8Z,11Z,14Z- eicosatetraenoyl)-sn-glycero-3-phosphoethanolamine + L-serine = 1-(1Z-octadecenyl)-2-(5Z,8Z,11Z,14Z-eicosatetraenoyl)-sn-glycero-3-phospho-L-serine + ethanolamine [RHEA:41604]
  1-octadecanoyl-2-(4Z,7Z,10Z,13Z,16Z,19Z-docosahexaenoyl)-sn-glycero-3-phosphoethanolamine + L-serine = 1-octadecanoyl-2-(4Z,7Z,10Z,13Z,16Z,19Z-docosahexaenoyl)-sn-glycero-3-phosphoserine + ethanolamine [RHEA:41492]
  1-octadecanoyl-2-(5Z,8Z,11Z,14Z)-eicosatetraenoyl-sn-glycero-3-phosphoethanolamine + L-serine = 1-octadecanoyl-2-(5Z,8Z,11Z,14Z)-eicosatetraenoyl-sn-glycero-3-phosphoserine + ethanolamine [RHEA:41500]
  1-hexadecanoyl-2-(4Z,7Z,10Z,13Z,16Z,19Z-docosahexaenoyl)-sn-glycero-3-phosphoethanolamine + L-serine = 1-hexadecanoyl-2-(4Z,7Z,10Z,13Z,16Z,19Z-docosahexaenoyl)-sn-glycero-3-phosphoserine + ethanolamine [RHEA:41488]
Member: L-serine-phosphatidylethanolamine phosphatidyltransferase (EC 2.7.8.29). Genes: ENSCPGG00000013803.1 (A0A8C3K9G6)
  a 1,2-diacyl-sn-glycero-3-phosphoethanolamine + L-serine = a 1,2-diacyl-sn-glycero-3-phospho-L-serine + ethanolamine [RHEA:27606]
  a 1,2-diacyl-sn-glycero-3-phosphocholine + L-serine = a 1,2-diacyl-sn-glycero-3-phospho-L-serine + choline [RHEA:45088]

Pathway: phosphatidylserine biosynthesis (phospholipid metabolism) in Calidris pygmaea.
